Fatty acid biosynthesis in Spiribacter aquaticus

Class: Lipid metabolism. Proteins placed by automatic annotation (unreviewed entries).

Member: enoyl-[acyl-carrier-protein] reductase (NADH) (EC 1.3.1.9). Genes: fabI (FPL11_09450, A0A557RFF5), FPL11_05295 (A0A557RJZ8)
  a 2,3-saturated acyl-[ACP] + NAD(+) = a (2E)-enoyl-[ACP] + NADH + H(+) [RHEA:10240]
Member: beta-ketoacyl-[acyl-carrier-protein] synthase III (EC 2.3.1.180). Genes: fabH (FPL11_03475, A0A557RJ29)
  malonyl-[ACP] + acetyl-CoA + H(+) = 3-oxobutanoyl-[ACP] + CO2 + CoA [RHEA:12080]
Member: 3-hydroxyacyl-[acyl-carrier-protein] dehydratase (EC 4.2.1.59); trans-2-decenoyl-[acyl-carrier-protein] isomerase (EC 5.3.3.14). Genes: fabA (FPL11_03605, A0A557RJ57)
  a (3R)-hydroxyacyl-[ACP] = a (2E)-enoyl-[ACP] + H2O [RHEA:13097]
  (3R)-hydroxydecanoyl-[ACP] = (2E)-decenoyl-[ACP] + H2O [RHEA:41860]
  (2E)-decenoyl-[ACP] = (3Z)-decenoyl-[ACP] [RHEA:23568]
Member: 3-oxoacyl-[acyl-carrier-protein] reductase (EC 1.1.1.100). Genes: fabG (FPL11_03485, A0A557RKQ1)
  a (3R)-hydroxyacyl-[ACP] + NADP(+) = a 3-oxoacyl-[ACP] + NADPH + H(+) [RHEA:17397]
Member: beta-ketoacyl-[acyl-carrier-protein] synthase I (EC 2.3.1.41). Genes: fabB (FPL11_03610, A0A557RJ60)
  a fatty acyl-[ACP] + malonyl-[ACP] + H(+) = a 3-oxoacyl-[ACP] + holo-[ACP] + CO2 [RHEA:22836]
  (3Z)-decenoyl-[ACP] + malonyl-[ACP] + H(+) = 3-oxo-(5Z)-dodecenoyl-[ACP] + holo-[ACP] + CO2 [RHEA:54940]
Member: beta-ketoacyl-[acyl-carrier-protein] synthase I (EC 2.3.1.41); beta-ketoacyl-[acyl-carrier-protein] synthase II (EC 2.3.1.179). Genes: fabF (FPL11_03495, A0A557RJ37)
  a fatty acyl-[ACP] + malonyl-[ACP] + H(+) = a 3-oxoacyl-[ACP] + holo-[ACP] + CO2 [RHEA:22836]
  (9Z)-hexadecenoyl-[ACP] + malonyl-[ACP] + H(+) = 3-oxo-(11Z)-octadecenoyl-[ACP] + holo-[ACP] + CO2 [RHEA:55040]
Other members. Genes: acpP (FPL11_03490, A0A557RJ46), FPL11_01545 (A0A557RMI4)
